Pyridoxal 5'-phosphate salvage in Pelobium manganitolerans

Class: Cofactor metabolism. Proteins placed by automatic annotation (unreviewed entries).

Sub-pathway: pyridoxal 5'-phosphate from pyridoxine 5'-phosphate
Step 1 of 1: pyridoxal 5'-phosphate synthase (EC 1.4.3.5). Genes: pdxH (BCY91_09370, A0A419S394)
  pyridoxine 5'-phosphate + O2 = pyridoxal 5'-phosphate + H2O2 [RHEA:15149]
  pyridoxamine 5'-phosphate + O2 + H2O = pyridoxal 5'-phosphate + H2O2 + NH4(+) [RHEA:15817]
